# mTOR signaling pathway - Nannospalax galili (Upper Galilee mountains blind mole rat)
KEGG pathway ngi04150
Organism: Nannospalax galili (Upper Galilee mountains blind mole rat) (Eukaryotes > Animals > Mammals > Rodents)
The steps and any description are KEGG's general ones. This genome's genes are matched to them by orthology.
Class: Environmental Information Processing > Signal transduction

The mammalian (mechanistic) target of rapamycin (mTOR) is a highly conserved serine/threonine protein kinase, which exists in two complexes termed mTOR complex 1 (mTORC1) and 2 (mTORC2). mTORC1 contains mTOR, Raptor, PRAS40, Deptor, mLST8, Tel2 and Tti1. mTORC1 is activated by the presence of growth factors, amino acids, energy status, stress and oxygen levels to regulate several biological processes, including lipid metabolism, autophagy, protein synthesis and ribosome biogenesis. On the other hand, mTORC2, which consists of mTOR, mSin1, Rictor, Protor, Deptor, mLST8, Tel2 and Tti1, responds to growth factors and controls cytoskeletal organization, metabolism and survival.

Interactions and regulation (reference wiring, genes placed by orthology):
Key: -> activation, -| inhibition, => induced expression, =| repressed expression, --- binding, -+- dissociation, ..> indirect effect, -/- lost interaction, ... state change.
L-Leucine -| Sesn2
Sesn2 -| Mios group (Mios, Seh1l, Wdr24, Wdr59, Sec13)
Mios group -| Depdc5/Nprl2/Nprl3
Depdc5/Nprl2/Nprl3 -| Rragb/Rraga
Rragb/Rraga --- Rragd/Rragc
L-Arginine -| Castor1
Castor1 -| Mios group
Castor1 --- Castor2
Slc7a5 --- Slc3a2
AMP -> Prkaa2/Prkaa1
Prkaa2/Prkaa1 -> the complex of Tsc1/Tsc2 + Tbc1d7 (phosphorylation)
Prkaa2/Prkaa1 -| Mtor (phosphorylation)
the complex of Tsc1/Tsc2 + Tbc1d7 -| Rheb
Rheb -> Mtor
Mtor --- Mlst8; Telo2; Rptor; Tti1
Mtor -> Clip1; Grb10; Lpin2/Lpin1/Lpin3; Rps6kb2/Rps6kb1 (phosphorylation)
Mtor -| Ulk1/Ulk2 (phosphorylation)
Telo2 --- Tti1
Rps6kb2/Rps6kb1 -> Eif4b; Rps6 (phosphorylation)
the complex of Stk11 + Strada/Stradb + Cab39l/Cab39 -> Prkaa2/Prkaa1 (phosphorylation)
Slc38a9 -> Lamtor1 group (Lamtor1, Lamtor2, Lamtor3, Lamtor4, Lamtor5)
Lamtor1 group -> the complex of Rragb/Rraga + Rragd/Rragc
the complex of Rragb/Rraga + Rragd/Rragc -> Mtor
Atp6v1a group (Atp6v1a, Atp6v1b1, Atp6v1b2, Atp6v1c2, Atp6v1c1, Atp6v1d, Atp6v1e2, Atp6v1e1, Atp6v1f, Atp6v1g2, Atp6v1g3, Atp6v1g1, Atp6v1h) -> Lamtor1 group
Fnip1/Fnip2 --- Flcn
the complex of Flcn + Fnip1/Fnip2 -> the complex of Rragb/Rraga + Rragd/Rragc
Skp2 -| Rragb/Rraga (ubiquitination)
Rnf152 -| Rragb/Rraga (ubiquitination)
Wnt1 group (Wnt1, Wnt2b, Wnt2, Wnt3, Wnt3a, Wnt4, Wnt5b, Wnt5a, Wnt6, Wnt7a, Wnt7b, Wnt8a, Wnt8b, Wnt9b, Wnt9a, Wnt10a, Wnt10b, Wnt11, Wnt16) -> the complex of Fzd1 group (Fzd1, Fzd7, Fzd2, Fzd3, Fzd4, Fzd5, Fzd8, Fzd6, Fzd9, Fzd10) + Lrp6/Lrp5
the complex of Fzd1 group + Lrp6/Lrp5 -> Dvl3/Dvl1/Dvl2
Dvl3/Dvl1/Dvl2 -| Gsk3b
Gsk3b -> the complex of Tsc1/Tsc2 + Tbc1d7 (phosphorylation)
Tnf -> Tnfrsf1a
Tnfrsf1a -> Ikbkb
Ikbkb -| the complex of Tsc1/Tsc2 + Tbc1d7 (phosphorylation)
Fzd1 group --- Lrp6/Lrp5
Ddit4 -> the complex of Tsc1/Tsc2 + Tbc1d7
Deptor -| Mtor
Pten -| Phosphatidylinositol-3,4,5-trisphosphate (phosphorylation)
Phosphatidylinositol-3,4,5-trisphosphate -> Pdpk1
Pdpk1 -> Akt3/Akt2/Akt1 (phosphorylation)
Akt3/Akt2/Akt1 -> Chuk
Akt3/Akt2/Akt1 -| Akt1s1; the complex of Tsc1/Tsc2 + Tbc1d7 (phosphorylation)
Akt1s1 -| Rptor; Mtor
Chuk -> Mtor (phosphorylation)
Mtor --- Rictor
Mtor -> Rhoa/103743359 [RHOA]; Prkca/Prkcb/Prkcg; Sgk1/103733926 [SGK1] (phosphorylation)
Rictor --- Mapkap1; Prr5/Prr5l
Igf1/Ins -> Igf1r/Insr
Igf1r/Insr -> Grb2; Irs1
Grb2 -> Sos2/Sos1
Sos2/Sos1 -> Hras/Kras/Nras
Hras/Kras/Nras -> Braf/Raf1
Braf/Raf1 -> Map2k1/Map2k2 (phosphorylation)
Map2k1/Map2k2 -> Mapk3/Mapk1 (phosphorylation)
Mapk3/Mapk1 -> Rps6ka6 group (Rps6ka6, Rps6ka2, Rps6ka3, Rps6ka1) (phosphorylation)
Mapk3/Mapk1 -| the complex of Tsc1/Tsc2 + Tbc1d7 (phosphorylation)
Rps6ka6 group -| the complex of Tsc1/Tsc2 + Tbc1d7 (phosphorylation)
Irs1 -> Pik3cd group (Pik3cd, Pik3ca, Pik3cb, Pik3r2, Pik3r3, Pik3r1) (phosphorylation)
Pik3cd group -> Phosphatidylinositol-3,4,5-trisphosphate
Pik3cd group -> Mtor (phosphorylation)
Grb10 -| Igf1r/Insr
Rps6kb2/Rps6kb1 -| Irs1 (phosphorylation)

Genes:
Tnf (103724452): tumor necrosis factor [K03156]
Atp6v1g2 (103724454): ATPase H+ transporting V1 subunit G2 [K02152]
Wnt3 (103724772): Wnt family member 3 [K00312]
Wnt9b (103724773): Wnt family member 9B [K01064]
Sgk1 (103724913): serum/glucocorticoid regulated kinase 1 [K13302; EC 2.7.11.1]
Fzd1 (103725249): frizzled class receptor 1 [K02432]
Rps6ka6 (103725267): ribosomal protein S6 kinase A6 [K04373; EC 2.7.11.1]
Rps6kb2 (103725586): ribosomal protein S6 kinase B2 [K04688; EC 2.7.11.1]
Wdr59 (103725673): WD repeat domain 59 [K20409]
Atp6v1e2 (103725755): ATPase H+ transporting V1 subunit E2 [K02150]
Braf (103726107): B-Raf proto-oncogene, serine/threonine kinase [K04365; EC 2.7.11.1]
Mapk3 (103726390): mitogen-activated protein kinase 3 [K04371; EC 2.7.11.24]
Ikbkb (103726621): inhibitor of nuclear factor kappa B kinase subunit beta [K07209; EC 2.7.11.10]
Pik3r2 (103726879): phosphoinositide-3-kinase regulatory subunit 2 [K02649]
Atp6v1b1 (103726958): ATPase H+ transporting V1 subunit B1 [K02147]
Mapkap1 (103727049): mitogen-activated protein kinase associated protein 1 [K20410]
Cab39l (103727173): calcium binding protein 39 like [K08272]
Ulk2 (103727512): unc-51 like autophagy activating kinase 2 [K08269; EC 2.7.11.1]
Tnfrsf1a (103727530): TNF receptor superfamily member 1A [K03158]
Wnt6 (103727729): Wnt family member 6 [K00445]
Wnt10a (103727730): Wnt family member 10A [K01357]
Irs1 (103727788): insulin receptor substrate 1 [K16172]
Lamtor3 (103728043): late endosomal/lysosomal adaptor, MAPK and MTOR activator 3 [K04370]
Eif4e (103728056): eukaryotic translation initiation factor 4E [K03259]
Prkcg (103729666): protein kinase C gamma [K19663; EC 2.7.11.13]
Fzd3 (103729990): frizzled class receptor 3 [K02329]
Pik3r3 (103730305): phosphoinositide-3-kinase regulatory subunit 3 [K02649]
Wnt7a (103730373): Wnt family member 7A [K00572]
Rptor (103730533): regulatory associated protein of MTOR complex 1 [K07204]
Wnt16 (103730604): Wnt family member 16 [K01558]
Rragb (103730943): Ras related GTP binding B [K16185]
Sos2 (103731514): SOS Ras/Rho guanine nucleotide exchange factor 2 [K03099]
Atp6v1g3 (103731799): ATPase H+ transporting V1 subunit G3 [K02152]
Dvl3 (103732646): dishevelled segment polarity protein 3 [K02353]
Grb2 (103732729): growth factor receptor bound protein 2 [K04364]
Tbc1d7 (103732884): TBC1 domain family member 7 [K20396]
Mtor (103732897): mechanistic target of rapamycin [K07203; EC 2.7.11.1]
Rragd (103733068): Ras related GTP binding D [K16186]
Pik3cd (103733121): phosphatidylinositol-4,5-bisphosphate 3-kinase catalytic subunit delta [K00922; EC 2.7.1.153]
Lamtor4 (103733534): late endosomal/lysosomal adaptor, MAPK and MTOR activator 4 [K20399]
Igf1 (103733723): insulin like growth factor 1 [K05459]
103733926: serine\/threonine-protein kinase Sgk1-like [K13302; EC 2.7.11.1]
Prkaa2 (103734094): protein kinase AMP-activated catalytic subunit alpha 2 [K07198; EC 2.7.11.31]
Atp6v1g1 (103734513): ATPase H+ transporting V1 subunit G1 [K02152]
Wnt2b (103734912): Wnt family member 2B [K00182]
Nras (103734938): neuroblastoma RAS viral oncogene homolog [K07828]
Wnt8a (103735176): Wnt family member 8A [K00714]
Lpin2 (103735399): lipin 2 [K15728; EC 3.1.3.4]
Rps6ka2 (103735725): ribosomal protein S6 kinase A2 [K04373; EC 2.7.11.1]
Fzd7 (103736031): frizzled class receptor 7 [K02432]
Rps6ka3 (103736232): ribosomal protein S6 kinase A3 [K04373; EC 2.7.11.1]
Kras (103736717): KRAS proto-oncogene, GTPase [K07827]
Map2k1 (103736801): mitogen-activated protein kinase kinase 1 [K04368; EC 2.7.12.2]
Ddit4 (103736961): DNA damage inducible transcript 4 [K08270]
Rps6ka1 (103737117): ribosomal protein S6 kinase A1 [K04373; EC 2.7.11.1]
Map2k2 (103737276): mitogen-activated protein kinase kinase 2 [K04369; EC 2.7.12.2]
Stk11 (103737337): serine/threonine kinase 11 [K07298; EC 2.7.11.1]
Wnt2 (103737375): Wnt family member 2 [K00182]
Slc3a2 (103737658): solute carrier family 3 member 2 [K06519]
Lrp6 (103737771): LDL receptor related protein 6 [K03068]
Pten (103738044): phosphatase and tensin homolog [K01110; EC 3.1.3.16, 3.1.3.48, 3.1.3.67]
Deptor (103738147): DEP domain containing MTOR interacting protein [K20402]
Cab39 (103738202): calcium binding protein 39 [K08272]
Eif4e2 (103738226): eukaryotic translation initiation factor 4E family member 2 [K03259]
Fzd2 (103738297): frizzled class receptor 2 [K02235]
Eif4b (103738387): eukaryotic translation initiation factor 4B [K03258]
Pik3ca (103738596): phosphatidylinositol-4,5-bisphosphate 3-kinase catalytic subunit alpha [K00922; EC 2.7.1.153]
Stradb (103738670): STE20-related kinase adaptor beta [K17532]
Pik3r1 (103738715): phosphoinositide-3-kinase regulatory subunit 1 [K02649]
Ins (103738986): insulin [K04526]
Wnt3a (103739037): Wnt family member 3A [K00312]
Clip1 (103739053): CAP-Gly domain containing linker protein 1 [K10421]
Wnt5b (103739374): Wnt family member 5B [K00444]
Slc38a9 (103739915): solute carrier family 38 member 9 [K14995]
Slc7a5 (103740035): solute carrier family 7 member 5 [K13780]
Rnf152 (103740093): ring finger protein 152 [K15705; EC 2.3.2.27]
Wnt9a (103740409): Wnt family member 9A [K01064]
Depdc5 (103740418): DEP domain containing 5 [K20404]
Castor1 (103740453): GATS protein like 3 [K23080]
Skp2 (103741317): S-phase kinase associated protein 2 [K03875]
Rictor (103741331): RPTOR independent companion of MTOR complex 2 [K08267]
Prkaa1 (103741338): protein kinase AMP-activated catalytic subunit alpha 1 [K07198; EC 2.7.11.31]
Mapk1 (103741442): mitogen-activated protein kinase 1 [K04371; EC 2.7.11.24]
Rps6kb1 (103741760): ribosomal protein S6 kinase B1 [K04688; EC 2.7.11.1]
Atp6v1a (103741925): ATPase H+ transporting V1 subunit A [K02145; EC 7.1.2.2]
Gsk3b (103741948): glycogen synthase kinase 3 beta [K03083; EC 2.7.11.26]
Prkca (103742202): protein kinase C alpha [K02677; EC 2.7.11.13]
Tsc1 (103742835): tuberous sclerosis 1 [K07206]
Pik3cb (103742946): phosphatidylinositol-4,5-bisphosphate 3-kinase catalytic subunit beta [K00922; EC 2.7.1.153]
Fzd4 (103742963): frizzled class receptor 4 [K02354]
Wnt11 (103743015): Wnt family member 11 [K01384]
Atp6v1h (103743198): ATPase H+ transporting V1 subunit H [K02144]
Insr (103743312): insulin receptor [K04527; EC 2.7.10.1]
103743359: transforming protein RhoA-like [K04513]
Flcn (103743385): folliculin [K09594]
Wnt7b (103743417): Wnt family member 7B [K00572]
Prr5 (103743427): proline rich 5 [K20411]
Akt1s1 (103743684): AKT1 substrate 1 [K16184]
Mlst8 (103743727): MTOR associated protein, LST8 homolog [K08266]
Sos1 (103743944): SOS Ras/Rac guanine nucleotide exchange factor 1 [K03099]
Pdpk1 (103743959): 3-phosphoinositide dependent protein kinase 1 [K06276; EC 2.7.11.1]
Rps6 (103743962): ribosomal protein S6 [K02991]
Rraga (103743966): Ras related GTP binding A [K16185]
Chuk (103743976): conserved helix-loop-helix ubiquitous kinase [K04467; EC 2.7.11.10]
Wnt8b (103743982): Wnt family member 8B [K00714]
Fzd5 (103744444): frizzled class receptor 5 [K02375]
Lrp5 (103744519): LDL receptor related protein 5 [K03068]
Atp6v1f (103744556): ATPase H+ transporting V1 subunit F [K02151]
Strada (103744754): STE20-related kinase adaptor alpha [K08271]
Rheb (103745322): Ras homolog enriched in brain [K07208]
Eif4e1b (103745422): eukaryotic translation initiation factor 4E family member 1B [K03259]
Atp6v1e1 (103745895): ATPase H+ transporting V1 subunit E1 [K02150]
Sesn2 (103745923): sestrin 2 [K20394]
Fzd9 (103746251): frizzled class receptor 9 [K02842]
Wnt4 (103746395): Wnt family member 4 [K00408]
Akt3 (103746884): AKT serine/threonine kinase 3 [K04456; EC 2.7.11.1]
Prkcb (103746928): protein kinase C beta [K19662; EC 2.7.11.13]
Grb10 (103746990): growth factor receptor bound protein 10 [K20064]
Fnip1 (103747020): folliculin interacting protein 1 [K20400]
Lpin1 (103747602): lipin 1 [K15728; EC 3.1.3.4]
Atp6v1c2 (103747611): ATPase H+ transporting V1 subunit C2 [K02148]
Atp6v1b2 (103747668): ATPase H+ transporting V1 subunit B2 [K02147]
Rragc (103747707): Ras related GTP binding C [K16186]
Lamtor5 (103747814): late endosomal/lysosomal adaptor, MAPK and MTOR activator 5 [K16344]
Fzd8 (103748031): frizzled class receptor 8 [K02375]
Nprl3 (103748212): NPR3 like, GATOR1 complex subunit [K20406]
Tti1 (103748283): TELO2 interacting protein 1 [K20403]
Lpin3 (103748393): lipin 3 [K15728; EC 3.1.3.4]
Castor2 (103748479): GATS protein like 2 [K23081]
Fzd6 (103748769): frizzled class receptor 6 [K02376]
Atp6v1c1 (103748771): ATPase H+ transporting V1 subunit C1 [K02148]
Wnt5a (103749032): Wnt family member 5A [K00444]
Atp6v1d (103749286): ATPase H+ transporting V1 subunit D [K02149]
Igf1r (103749467): insulin like growth factor 1 receptor [K05087; EC 2.7.10.1]
Prr5l (103749510): proline rich 5 like [K20411]
Dvl1 (103749746): dishevelled segment polarity protein 1 [K02353]
Nprl2 (103750151): NPR2-like, GATOR1 complex subunit [K20405]
Rhoa (103750189): ras homolog family member A [K04513]
Wnt10b (103750565): Wnt family member 10B [K01357]
Wnt1 (103750567): Wnt family member 1 [K03209]
Ulk1 (103750609): unc-51 like autophagy activating kinase 1 [K21357; EC 2.7.11.1]
Fzd10 (103750619): frizzled class receptor 10 [K02842]
Lamtor2 (103750646): late endosomal/lysosomal adaptor, MAPK and MTOR activator 2 [K20398]
Akt2 (103750757): AKT serine/threonine kinase 2 [K04456; EC 2.7.11.1]
Lamtor1 (103750809): late endosomal/lysosomal adaptor, MAPK and MTOR activator 1 [K20397]
Fnip2 (103751015): folliculin interacting protein 2 [K20401]
Hras (103751075): HRas proto-oncogene, GTPase [K02833]
Sec13 (103751437): SEC13 homolog, nuclear pore and COPII coat complex component [K14004]
Raf1 (103751450): Raf-1 proto-oncogene, serine/threonine kinase [K04366; EC 2.7.11.1]
Mios (103751703): meiosis regulator for oocyte development [K20407]
Dvl2 (103752158): dishevelled segment polarity protein 2 [K02353]
Wdr24 (103752394): WD repeat domain 24 [K20408]
Telo2 (103752426): telomere maintenance 2 [K11137]
Tsc2 (103752451): tuberous sclerosis 2 [K07207]
Akt1 (103752536): AKT serine/threonine kinase 1 [K04456; EC 2.7.11.1]
Seh1l (108491304): SEH1 like nucleoporin [K14299]

Compounds on the reference map, across all species:
AMP; L-Arginine; L-Leucine; Phosphatidylinositol-3,4,5-trisphosphate

Related pathways:
Glycerolipid metabolism; MAPK signaling pathway; Autophagy - animal; PI3K-Akt signaling pathway; AMPK signaling pathway; Regulation of actin cytoskeleton; Insulin signaling pathway
